(R)-pantothenate biosynthesis in Flavobacterium nitrogenifigens

Class: Cofactor biosynthesis. Proteins placed by automatic annotation (unreviewed entries).

Sub-pathway: (R)-pantoate from 3-methyl-2-oxobutanoate
Step 1 of 2: 3-methyl-2-oxobutanoate hydroxymethyltransferase (EC 2.1.2.11). Genes: panB (SAMN06265220_103398, A0A521DS56), panB (HNP37_002014, A0A7W7IWN8)
  (6R)-5,10-methylene-5,6,7,8-tetrahydrofolate + 3-methyl-2-oxobutanoate + H2O = 2-dehydropantoate + (6S)-5,6,7,8-tetrahydrofolate [RHEA:11824]
Step 2 of 2: 2-dehydropantoate 2-reductase (EC 1.1.1.169). Genes: HNP37_002478 (A0A7W7IXT0)
  (R)-pantoate + NADP(+) = 2-dehydropantoate + NADPH + H(+) [RHEA:16233]

Sub-pathway: beta-alanine from L-aspartate
Step 1 of 1: aspartate 1-decarboxylase (EC 4.1.1.11). Genes: panD (SAMN06265220_102836, A0A521CZT2)
  L-aspartate + H(+) = beta-alanine + CO2 [RHEA:19497]

Sub-pathway: (R)-pantothenate from (R)-pantoate and beta-alanine
Step 1 of 1: pantoate--beta-alanine ligase (AMP-forming) (EC 6.3.2.1). Genes: panC (SAMN06265220_102837, A0A521CZY3), panC (HNP37_001059, A0A7W7N5R2)
  (R)-pantoate + beta-alanine + ATP = (R)-pantothenate + AMP + diphosphate + H(+) [RHEA:10912]

Not placed at a step:
Other members. Genes: panD (HNP37_001058, A0A7W7N721)
